Multi-process regulation > SnRK1-kinase regulatory system > SnRK1 protein kinase complex
Erigeron canadensis, MapMan bin assignment (PLAZA 5.0)

Identifier: 27.3.1
Parent bin: Multi-process regulation > SnRK1-kinase regulatory system
Child terms with annotated genes: Multi-process regulation > SnRK1-kinase regulatory system > SnRK1 protein kinase complex > catalytic subunit alpha (3); Multi-process regulation > SnRK1-kinase regulatory system > SnRK1 protein kinase complex > regulatory subunit beta (4); Multi-process regulation > SnRK1-kinase regulatory system > SnRK1 protein kinase complex > regulatory subunit gamma (4); Multi-process regulation > SnRK1-kinase regulatory system > SnRK1 protein kinase complex > regulatory subunit betagamma (3)

Multi-process regulation > SnRK1-kinase regulatory system > SnRK1 protein kinase complex > catalytic subunit alpha (3):
ECA238G4778, ECA246G0178, ECA246G3963

Multi-process regulation > SnRK1-kinase regulatory system > SnRK1 protein kinase complex > regulatory subunit beta (4):
- ECA234G1778
- ECA234G4594
- ECA240G4489
- ECA246G0015

Multi-process regulation > SnRK1-kinase regulatory system > SnRK1 protein kinase complex > regulatory subunit gamma (4):
ECA232G3143, ECA234G4844, ECA246G1643, ECA246G2326

Multi-process regulation > SnRK1-kinase regulatory system > SnRK1 protein kinase complex > regulatory subunit betagamma (3):
ECA240G3320 ECA247G3703 ECA234G0557
